Cell cycle organisation > cytokinesis > phragmoplast disassembly > Katanin ATP-dependent microtubule severing complex > catalytic component
Zostera marina, MapMan bin assignment (PLAZA 5.0)

Identifier: 13.4.4.2.1
Parent bin: Cell cycle organisation > cytokinesis > phragmoplast disassembly > Katanin ATP-dependent microtubule severing complex

Genes assigned to this bin (1):
- Zosma01g23970
